Organism: Coffea canephora
Source: MapMan bin assignment (PLAZA 5.0)

Nitrogen assimilation (33):
Cc00_g12040, Cc00_g13050, Cc00_g14810, Cc00_g29570, Cc01_g10620, Cc01_g10640, Cc01_g20370, Cc02_g01700, Cc02_g25100, Cc02_g28520, Cc03_g02940, Cc03_g09910, Cc04_g02210, Cc04_g05960, Cc04_g11360, Cc04_g11370, Cc04_g15840, Cc05_g08500, Cc06_g09870, Cc06_g19130, Cc06_g22970, Cc07_g13290, Cc07_g20860, Cc08_g00120, Cc08_g09040,
Cc08_g12800, Cc08_g16400, Cc10_g04010, Cc10_g08030, Cc10_g11310, Cc10_g14390, Cc11_g10520, Cc11_g15480

Sulfur assimilation (7):
Cc07_g07070, Cc03_g04380, Cc07_g00790, Cc10_g01850, Cc01_g04520, Cc06_g23010, Cc09_g01560

Phosphorus assimilation (29):
Cc09_g05500, Cc00_g16640, Cc11_g10910, Cc08_g00770, Cc06_g07990, Cc06_g08450, Cc03_g07780, Cc07_g03610, Cc03_g05460, Cc09_g09840, Cc02_g10430, Cc02_g13390, Cc01_g17920, Cc09_g02430, Cc02_g24440, Cc00_g27780, Cc03_g05810, Cc11_g04050, Cc09_g04840, Cc07_g03600, Cc03_g05450, Cc06_g07040, Cc09_g02840, Cc01_g14230, Cc00_g22220,
Cc11_g10900, Cc00_g28440, Cc11_g03170, Cc09_g04830

Metal homeostasis (71):
Cc00_g13580, Cc00_g14460, Cc00_g18820, Cc00_g18830, Cc00_g18840, Cc00_g24080, Cc00_g29460, Cc00_g33920, Cc01_g01440, Cc01_g02680, Cc01_g02690, Cc01_g04340, Cc01_g07250, Cc01_g10310, Cc01_g13550, Cc01_g13560, Cc02_g01090, Cc02_g06050, Cc02_g09840, Cc02_g09850, Cc02_g09860, Cc02_g09870, Cc02_g09880, Cc02_g11750, Cc02_g12760,
Cc02_g16520, Cc02_g19230, Cc02_g20420, Cc02_g27950, Cc02_g34000, Cc02_g34020, Cc02_g34040, Cc02_g34070, Cc02_g34090, Cc02_g34100, Cc02_g35040, Cc02_g36770, Cc02_g37180, Cc02_g38380, Cc02_g38390, Cc03_g02580, Cc03_g05370, Cc03_g09250, Cc04_g07020, Cc04_g08440, Cc04_g09670, Cc04_g11700, Cc04_g16930, Cc05_g13180, Cc06_g00690,
Cc06_g00890, Cc06_g01980, Cc06_g01990, Cc06_g02000, Cc06_g13880, Cc06_g16970, Cc06_g19110, Cc07_g03280, Cc07_g12500, Cc07_g15720, Cc07_g19190, Cc08_g01000, Cc08_g16700, Cc09_g05220, Cc10_g01110, Cc10_g08760, Cc10_g08770, Cc11_g00130, Cc11_g06660, Cc11_g06860, Cc11_g09850

MapMan bin: Nutrient uptake
Identifier: 25
Child terms with annotated genes: Nutrient uptake > nitrogen assimilation (33); Nutrient uptake > sulfur assimilation (7); Nutrient uptake > phosphorus assimilation (29); Nutrient uptake > metal homeostasis (71)
